A KEGG organism pathway
Organism: Nocardia yunnanensis (Prokaryotes > Bacteria > Actinomycetota > Nocardia)
Genes are placed on KEGG's reference pathway by orthology. The organism may not use every step.

[Reaction sequence 1 (genes listed for only part of it)]
1) GTP => Formamidopyrimidine nucleoside triphosphate. GTP + H2O <=> Formamidopyrimidine nucleoside triphosphate (R00428, EC 3.5.4.16). Catalysed by GTP cyclohydrolase IA: folE (D7D52_04100).
2) Formamidopyrimidine nucleoside triphosphate => 2,5-Diaminopyrimidine nucleoside triphosphate. Formamidopyrimidine nucleoside triphosphate + H2O <=> 2,5-Diaminopyrimidine nucleoside triphosphate + Formate (R05046, EC 3.5.4.16). Catalysed by GTP cyclohydrolase IA: folE.
3) 2,5-Diaminopyrimidine nucleoside triphosphate <=> 2,5-Diamino-6-(5'-triphosphoryl-3',4'-trihydroxy-2'-oxopentyl)-amino-4-oxopyrimidine (R05048, EC 3.5.4.16). Catalysed by GTP cyclohydrolase IA: folE.
4) 2,5-Diamino-6-(5'-triphosphoryl-3',4'-trihydroxy-2'-oxopentyl)-amino-4-oxopyrimidine => 7,8-Dihydroneopterin 3'-triphosphate. 7,8-Dihydroneopterin 3'-triphosphate + H2O <=> 2,5-Diamino-6-(5'-triphosphoryl-3',4'-trihydroxy-2'-oxopentyl)-amino-4-oxopyrimidine (R04639, EC 3.5.4.16). Catalysed by GTP cyclohydrolase IA: folE.
5) 7,8-Dihydroneopterin 3'-triphosphate => Dihydroneopterin phosphate. Reaction R04638. No gene is listed for this step.
6) Dihydroneopterin phosphate => 7,8-Dihydroneopterin. Reaction R04621. No gene is listed for this step.
7) 7,8-Dihydroneopterin => 6-(Hydroxymethyl)-7,8-dihydropterin. 7,8-Dihydroneopterin <=> Glycolaldehyde + 6-(Hydroxymethyl)-7,8-dihydropterin (R03504, EC 4.1.2.25). Catalysed by 7,8-dihydroneopterin aldolase/epimerase/oxygenase: folB (D7D52_04110).
8) 6-(Hydroxymethyl)-7,8-dihydropterin => 6-Hydroxymethyl-7,8-dihydropterin diphosphate. ATP + 6-(Hydroxymethyl)-7,8-dihydropterin <=> AMP + 6-Hydroxymethyl-7,8-dihydropterin diphosphate (R03503, EC 2.7.6.3). Catalysed by 2-amino-4-hydroxy-6-hydroxymethyldihydropteridine diphosphokinase: folK (D7D52_04115).
9) From the product of step 7: 6-(Hydroxymethyl)-7,8-dihydropterin => Dihydropteroate. 6-(Hydroxymethyl)-7,8-dihydropterin + 4-Aminobenzoate <=> Dihydropteroate + H2O (R03066, EC 2.5.1.15). Catalysed by dihydropteroate synthase: folP (D7D52_04105).
10) From the product of step 8: 6-Hydroxymethyl-7,8-dihydropterin diphosphate => Dihydropteroate. 6-Hydroxymethyl-7,8-dihydropterin diphosphate + 4-Aminobenzoate <=> Diphosphate + Dihydropteroate (R03067, EC 2.5.1.15). Catalysed by dihydropteroate synthase: folP.
11) Dihydropteroate => Dihydrofolate. ATP + Dihydropteroate + L-Glutamate <=> ADP + Orthophosphate + Dihydrofolate (R02237, EC 6.3.2.12, 6.3.2.17). Catalysed by dihydrofolate synthase / folylpolyglutamate synthase: D7D52_09830.
12) Dihydrofolate <=> Tetrahydrofolate. Tetrahydrofolate + NAD+ <=> Dihydrofolate + NADH + H+ (R00936, EC 1.5.1.3). Catalysed by dihydrofolate reductase: D7D52_03240. Alternatively: Tetrahydrofolate + NADP+ <=> Dihydrofolate + NADPH + H+ (R00939, EC 1.5.1.3). Catalysed by dihydrofolate reductase: D7D52_03240.

[Reaction sequence 2 (genes listed for only part of it)]
1) GTP => (8S)-3',8-Cyclo-7,8-dihydroguanosine 5'-triphosphate. GTP + S-Adenosyl-L-methionine + Reduced acceptor <=> (8S)-3',8-Cyclo-7,8-dihydroguanosine 5'-triphosphate + 5'-Deoxyadenosine + L-Methionine + Acceptor (R09394, EC 4.1.99.22). Catalysed by GTP 3',8-cyclase: moaA (D7D52_09220).
2) (8S)-3',8-Cyclo-7,8-dihydroguanosine 5'-triphosphate => Precursor Z. (8S)-3',8-Cyclo-7,8-dihydroguanosine 5'-triphosphate + H2O <=> Precursor Z + Diphosphate (R11372, EC 4.6.1.17). Catalysed by cyclic pyranopterin monophosphate synthase: D7D52_09230.
3) Precursor Z => Molybdopterin. Precursor Z + 2 Thiocarboxy-[sulfur-carrier protein] <=> Molybdopterin + 2 Sulfur-carrier protein (R09395, EC 2.8.1.12). Catalysed by molybdopterin synthase catalytic subunit: D7D52_09235.
4) Molybdopterin => Adenylated molybdopterin. Reaction R09726. No gene is listed for this step.
5) Adenylated molybdopterin => Molybdoenzyme molybdenum cofactor. Adenylated molybdopterin + Molybdate <=> Molybdoenzyme molybdenum cofactor + AMP + H2O (R09735, EC 2.10.1.1). Catalysed by molybdopterin molybdotransferase: D7D52_02920, D7D52_09225.

[Further reactions]
* GTP => 2,5-Diamino-6-(5-phospho-D-ribosylamino)pyrimidin-4(3H)-one. GTP + 4 H2O <=> Formate + 2,5-Diamino-6-(5-phospho-D-ribosylamino)pyrimidin-4(3H)-one + 2 Orthophosphate (R00425, EC 3.5.4.25). Catalysed by GTP cyclohydrolase II: D7D52_06865, D7D52_20135, D7D52_20140; 3,4-dihydroxy 2-butanone 4-phosphate synthase / GTP cyclohydrolase II: D7D52_11995.
* 7,8-Dihydroneopterin => 7,8-Dihydroxanthopterin. 7,8-Dihydroneopterin + Oxygen <=> 7,8-Dihydroxanthopterin + Formate + Glycolaldehyde (R11037, EC 1.13.11.81). Catalysed by 7,8-dihydroneopterin aldolase/epimerase/oxygenase: folB.
* 7,8-Dihydroneopterin <=> 7,8-Dihydromonapterin (R11073, EC 5.1.99.8). Catalysed by 7,8-dihydroneopterin aldolase/epimerase/oxygenase: folB.
* Dihydrofolate <=> Folate. Dihydrofolate + NAD+ <=> Folate + NADH + H+ (R02235, EC 1.5.1.3). Catalysed by dihydrofolate reductase: D7D52_03240.
* Folate => Tetrahydrofolate. Tetrahydrofolate + 2 NAD+ <=> Folate + 2 NADH + 2 H+ (R00937, EC 1.5.1.3). Catalysed by dihydrofolate reductase: D7D52_03240.
* Tetrahydrofolate <=> THF-L-glutamate. ATP + Tetrahydrofolate + L-Glutamate <=> ADP + Orthophosphate + THF-L-glutamate (R00942, EC 6.3.2.17). Catalysed by dihydrofolate synthase / folylpolyglutamate synthase: D7D52_09830.
* Folate => Tetrahydrofolate. Tetrahydrofolate + 2 NADP+ <=> Folate + 2 NADPH + 2 H+ (R00940, EC 1.5.1.3). Catalysed by dihydrofolate reductase: D7D52_03240.
* Dihydrofolate <=> Folate. Dihydrofolate + NADP+ <=> Folate + NADPH + H+ (R02236, EC 1.5.1.3). Catalysed by dihydrofolate reductase: D7D52_03240.
* Tetrahydrobiopterin => 4a-Hydroxytetrahydrobiopterin. L-Phenylalanine + Tetrahydrobiopterin + Oxygen <=> L-Tyrosine + 4a-Hydroxytetrahydrobiopterin (R07211, EC 1.14.16.1). Catalysed by phenylalanine-4-hydroxylase: D7D52_15680.
* 4a-Hydroxytetrahydrobiopterin => Dihydrobiopterin. 4a-Hydroxytetrahydrobiopterin <=> Dihydrobiopterin + H2O (R04734, EC 4.2.1.96). Catalysed by 4a-hydroxytetrahydrobiopterin dehydratase: D7D52_01450.
* 7,8-Dihydrobiopterin => Tetrahydrobiopterin. Tetrahydrobiopterin + NADP+ <=> 7,8-Dihydrobiopterin + NADPH + H+ (R11765, EC 1.5.1.3). Catalysed by dihydrofolate reductase: D7D52_03240.
* Chorismate => 4-Amino-4-deoxychorismate. Chorismate + L-Glutamine <=> 4-Amino-4-deoxychorismate + L-Glutamate (R01716, EC 2.6.1.85). Catalysed by para-aminobenzoate synthetase component II: D7D52_13295; para-aminobenzoate synthetase: pabB (D7D52_35315).
* 4-Amino-4-deoxychorismate => 4-Aminobenzoate. 4-Amino-4-deoxychorismate <=> 4-Aminobenzoate + Pyruvate (R05553, EC 4.1.3.38). Catalysed by 4-amino-4-deoxychorismate lyase: D7D52_05045.
* THF-polyglutamate <=> THF-polyglutamate. ATP + THF-polyglutamate(n) + L-Glutamate <=> ADP + Orthophosphate + THF-polyglutamate(n+1) (R04241, EC 6.3.2.17). Catalysed by dihydrofolate synthase / folylpolyglutamate synthase: D7D52_09830.

Name of this pathway: Folate biosynthesis - Nocardia yunnanensis
KEGG pathway nyu00790
Class: Metabolism > Metabolism of cofactors and vitamins
